# LOC106336842 targets

Organism: Brassica oleracea
Source: PlantRegMap

Genes with the motif in their promoter (1895):
LOC106292166, LOC106292188, LOC106292190, LOC106292196, LOC106292226, LOC106292227, LOC106292272, LOC106292307, LOC106292331, LOC106292383, LOC106292399, LOC106292408, LOC106292409, LOC106292447, LOC106292451, LOC106292453, LOC106292460, LOC106292481, LOC106292488, LOC106292531, LOC106292559, LOC106292576, LOC106292580, LOC106292598, LOC106292618,
LOC106292648, LOC106292693, LOC106292701, LOC106292726, LOC106292748, LOC106292771, LOC106292779, LOC106292795, LOC106292800, LOC106292820, LOC106292834, LOC106292856, LOC106292921, LOC106292939, LOC106292958, LOC106292968, LOC106292995, LOC106293014, LOC106293020, LOC106293051, LOC106293067, LOC106293076, LOC106293106, LOC106293157, LOC106293207,
LOC106293208, LOC106293218, LOC106293220, LOC106293235, LOC106293294, LOC106293307, LOC106293350, LOC106293389, LOC106293423, LOC106293426, LOC106293463, LOC106293501, LOC106293508, LOC106293533, LOC106293560, LOC106293625, LOC106293714, LOC106293745, LOC106293771, LOC106293822, LOC106293841, LOC106293845, LOC106293865, LOC106293891, LOC106293958,
LOC106294101, LOC106294121, LOC106294133, LOC106294135, LOC106294140, LOC106294177, LOC106294208, LOC106294272, LOC106294305, LOC106294363, LOC106294401, LOC106294431, LOC106294460, LOC106294479, LOC106294514, LOC106294515, LOC106294519, LOC106294520, LOC106294542, LOC106294571, LOC106294590, LOC106294597, LOC106294617, LOC106294628, LOC106294809,
LOC106294854, LOC106294885, LOC106294889, LOC106294890, LOC106294901, LOC106294909, LOC106294912, LOC106294913, LOC106294942, LOC106294947, LOC106294962, LOC106294963, LOC106294972, LOC106294988, LOC106295004, LOC106295022, LOC106295064, LOC106295077, LOC106295083, LOC106295086, LOC106295123, LOC106295125, LOC106295141, LOC106295226, LOC106295232,
LOC106295270, LOC106295278, LOC106295327, LOC106295375, LOC106295404, LOC106295413, LOC106295428, LOC106295462, LOC106295477, LOC106295521, LOC106295528, LOC106295540, LOC106295554, LOC106295555, LOC106295587, LOC106295589, LOC106295596, LOC106295602, LOC106295610, LOC106295612, LOC106295637, LOC106295640, LOC106295658, LOC106295671, LOC106295678,
LOC106295685, LOC106295713, LOC106295754, LOC106295779, LOC106295790, LOC106295797, LOC106295806, LOC106295811, LOC106295813, LOC106295818, LOC106295860, LOC106295895, LOC106295902, LOC106295943, LOC106295984, LOC106296006, LOC106296013, LOC106296056, LOC106296099, LOC106296101, LOC106296103, LOC106296147, LOC106296148, LOC106296178, LOC106296195,
LOC106296211, LOC106296222, LOC106296330, LOC106296405, LOC106296420, LOC106296427, LOC106296473, LOC106296494, LOC106296526, LOC106296528, LOC106296538, LOC106296566, LOC106296591, LOC106296655, LOC106296657, LOC106296674, LOC106296686, LOC106296706, LOC106296707, LOC106296716, LOC106296729, LOC106296752, LOC106296768, LOC106296807, LOC106296842,
LOC106296849, LOC106296852, LOC106296898, LOC106296911, LOC106296921, LOC106296927, LOC106296943, LOC106296950, LOC106296956, LOC106296965, LOC106296968, LOC106296983, LOC106297024, LOC106297035, LOC106297065, LOC106297089, LOC106297095, LOC106297120, LOC106297132, LOC106297177, LOC106297225, LOC106297265, LOC106297338, LOC106297386, LOC106297451,
LOC106297495, LOC106297509, LOC106297515, LOC106297608, LOC106297644, LOC106297667, LOC106297669, LOC106297687, LOC106297691, LOC106297720, LOC106297766, LOC106297767, LOC106297772, LOC106297892, LOC106297909, LOC106297911, LOC106297977, LOC106298004, LOC106298072, LOC106298085, LOC106298100, LOC106298103, LOC106298126, LOC106298129, LOC106298131,
LOC106298132, LOC106298152, LOC106298161, LOC106298165, LOC106298179, LOC106298282, LOC106298407, LOC106298423, LOC106298449, LOC106298466, LOC106298478, LOC106298492, LOC106298493, LOC106298567, LOC106298579, LOC106298580, LOC106298594, LOC106298653, LOC106298656, LOC106298660, LOC106298662, LOC106298716, LOC106298729, LOC106298733, LOC106298735,
LOC106298754, LOC106298775, LOC106298791, LOC106298885, LOC106298894, LOC106298903, LOC106298913, LOC106298936, LOC106298993, LOC106299024, LOC106299027, LOC106299053, LOC106299065, LOC106299095, LOC106299104, LOC106299146, LOC106299178, LOC106299265, LOC106299274, LOC106299290, LOC106299376, LOC106299400, LOC106299427, LOC106299498, LOC106299540,
LOC106299566, LOC106299570, LOC106299679, LOC106299733, LOC106299755, LOC106299774, LOC106299883, LOC106299918, LOC106299926, LOC106299927, LOC106299931, LOC106299974, LOC106299992, LOC106299998, LOC106300016, LOC106300037, LOC106300038, LOC106300050, LOC106300078, LOC106300104, LOC106300118, LOC106300122, LOC106300127, LOC106300140, LOC106300146,
LOC106300180, LOC106300223, LOC106300232, LOC106300244, LOC106300249, LOC106300259, LOC106300261, LOC106300298, LOC106300310, LOC106300324, LOC106300393, LOC106300402, LOC106300411, LOC106300424, LOC106300442, LOC106300511, LOC106300544, LOC106300584, LOC106300624, LOC106300657, LOC106300685, LOC106300749, LOC106300755, LOC106300770, LOC106300806,
LOC106300831, LOC106300950, LOC106300956, LOC106300969, LOC106300980, LOC106300991, LOC106301026, LOC106301049, LOC106301069, LOC106301080, LOC106301104, LOC106301121, LOC106301124, LOC106301149, LOC106301152, LOC106301162, LOC106301190, LOC106301200, LOC106301210, LOC106301274, LOC106301300, LOC106301304, LOC106301341, LOC106301375, LOC106301393,
LOC106301394, LOC106301463, LOC106301499, LOC106301576, LOC106301607, LOC106301646, LOC106301745, LOC106301767, LOC106301769, LOC106301833, LOC106301862, LOC106301865, LOC106301892, LOC106301923, LOC106301944, LOC106302000, LOC106302052, LOC106302070, LOC106302076, LOC106302138, LOC106302139, LOC106302196, LOC106302208, LOC106302252, LOC106302271,
LOC106302362, LOC106302363, LOC106302382, LOC106302440, LOC106302443, LOC106302504, LOC106302520, LOC106302540, LOC106302583, LOC106302600, LOC106302626, LOC106302751, LOC106302819, LOC106302985, LOC106303081, LOC106303083, LOC106303157, LOC106303213, LOC106303288, LOC106303290, LOC106303350, LOC106303450, LOC106303492, LOC106303554, LOC106303648,
LOC106303708, LOC106303720, LOC106303726, LOC106303778, LOC106303794, LOC106303838, LOC106303861, LOC106303984, LOC106303993, LOC106304018, LOC106304021, LOC106304031, LOC106304045, LOC106304073, LOC106304075, LOC106304092, LOC106304130, LOC106304137, LOC106304155, LOC106304180, LOC106304196, LOC106304226, LOC106304233, LOC106304257, LOC106304358,
LOC106304381, LOC106304436, LOC106304522, LOC106304546, LOC106304591, LOC106304638, LOC106304665, LOC106304701, LOC106304714, LOC106304719, LOC106304752, LOC106304793, LOC106304799, LOC106304841, LOC106304855, LOC106304870, LOC106304872, LOC106304887, LOC106304900, LOC106304926, LOC106304932, LOC106304999, LOC106305003, LOC106305127, LOC106305128,
LOC106305228, LOC106305232, LOC106305301, LOC106305391, LOC106305505, LOC106305531, LOC106305590, LOC106305607, LOC106305688, LOC106305695, LOC106305716, LOC106305719, LOC106305750, LOC106305755, LOC106305785, LOC106305792, LOC106305831, LOC106305849, LOC106305850, LOC106305851, LOC106305884, LOC106305890, LOC106305942, LOC106305952, LOC106305980,
LOC106305993, LOC106306013, LOC106306024, LOC106306059, LOC106306116, LOC106306189, LOC106306200, LOC106306252, LOC106306278, LOC106306281, LOC106306287, LOC106306362, LOC106306445, LOC106306466, LOC106306541, LOC106306557, LOC106306576, LOC106306579, LOC106306586, LOC106306602, LOC106306623, LOC106306675, LOC106306702, LOC106306705, LOC106306736,
LOC106306741, LOC106306794, LOC106306813, LOC106306875, LOC106306904, LOC106306914, LOC106306939, LOC106306968, LOC106307008, LOC106307016, LOC106307017, LOC106307039, LOC106307066, LOC106307068, LOC106307075, LOC106307082, LOC106307115, LOC106307151, LOC106307163, LOC106307175, LOC106307185, LOC106307222, LOC106307238, LOC106307252, LOC106307270,
LOC106307287, LOC106307306, LOC106307314, LOC106307340, LOC106307347, LOC106307365, LOC106307409, LOC106307424, LOC106307432, LOC106307463, LOC106307491, LOC106307506, LOC106307608, LOC106307633, LOC106307635, LOC106307667, LOC106307682, LOC106307690, LOC106307714, LOC106307725, LOC106307748, LOC106307752, LOC106307786, LOC106307789, LOC106307792,
LOC106307830, LOC106307848, LOC106307868, LOC106307958, LOC106307983, LOC106307993, LOC106308028, LOC106308030, LOC106308044, LOC106308115, LOC106308116, LOC106308121, LOC106308152, LOC106308196, LOC106308200, LOC106308216, LOC106308247, LOC106308365, LOC106308406, LOC106308417, LOC106308455, LOC106308462, LOC106308495, LOC106308556, LOC106308665,
LOC106308714, LOC106308790, LOC106308880, LOC106308921, LOC106308927, LOC106308947, LOC106308954, LOC106309048, LOC106309088, LOC106309098, LOC106309106, LOC106309150, LOC106309164, LOC106309169, LOC106309181, LOC106309182, LOC106309210, LOC106309213, LOC106309218, LOC106309237, LOC106309255, LOC106309265, LOC106309280, LOC106309311, LOC106309312,
LOC106309315, LOC106309343, LOC106309360, LOC106309363, LOC106309407, LOC106309408, LOC106309419, LOC106309434, LOC106309435, LOC106309470, LOC106309479, LOC106309486, LOC106309518, LOC106309526, LOC106309547, LOC106309573, LOC106309582, LOC106309594, LOC106309601, LOC106309609, LOC106309628, LOC106309637, LOC106309639, LOC106309658, LOC106309736,
LOC106309803, LOC106309924, LOC106309929, LOC106309936, LOC106309969, LOC106310020, LOC106310029, LOC106310054, LOC106310065, LOC106310070, LOC106310138, LOC106310148, LOC106310156, LOC106310159, LOC106310165, LOC106310238, LOC106310246, LOC106310282, LOC106310286, LOC106310297, LOC106310300, LOC106310303, LOC106310332, LOC106310359, LOC106310400,
LOC106310413, LOC106310425, LOC106310474, LOC106310486, LOC106310527, LOC106310552, LOC106310579, LOC106310587, LOC106310618, LOC106310619, LOC106310648, LOC106310705, LOC106310855, LOC106310917, LOC106310944, LOC106310952, LOC106310963, LOC106311006, LOC106311089, LOC106311092, LOC106311146, LOC106311149, LOC106311157, LOC106311166, LOC106311231,
LOC106311253, LOC106311266, LOC106311321, LOC106311349, LOC106311363, LOC106311369, LOC106311450, LOC106311460, LOC106311532, LOC106311558, LOC106311585, LOC106311612, LOC106311623, LOC106311687, LOC106311694, LOC106311746, LOC106311761, LOC106311831, LOC106311845, LOC106311847, LOC106311881, LOC106311882, LOC106311903, LOC106311953, LOC106311955,
LOC106311961, LOC106311981, LOC106312053, LOC106312058, LOC106312099, LOC106312107, LOC106312116, LOC106312205, LOC106312207, LOC106312216, LOC106312252, LOC106312265, LOC106312281, LOC106312288, LOC106312330, LOC106312406, LOC106312482, LOC106312528, LOC106312542, LOC106312545, LOC106312548, LOC106312549, LOC106312558, LOC106312564, LOC106312587,
LOC106312653, LOC106312671, LOC106312693, LOC106312695, LOC106312712, LOC106312741, LOC106312750, LOC106312754, LOC106312763, LOC106312811, LOC106312821, LOC106312906, LOC106312943, LOC106313039, LOC106313136, LOC106313140, LOC106313188, LOC106313245, LOC106313248, LOC106313268, LOC106313279, LOC106313283, LOC106313287, LOC106313299, LOC106313300,
LOC106313303, LOC106313315, LOC106313344, LOC106313407, LOC106313455, LOC106313472, LOC106313501, LOC106313519, LOC106313529, LOC106313534, LOC106313547, LOC106313620, LOC106313627, LOC106313635, LOC106313649, LOC106313665, LOC106313672, LOC106313674, LOC106313718, LOC106313724, LOC106313743, LOC106313745, LOC106313806, LOC106313808, LOC106313835,
LOC106313899, LOC106313922, LOC106313924, LOC106313942, LOC106313985, LOC106314058, LOC106314137, LOC106314147, LOC106314163, LOC106314168, LOC106314173, LOC106314175, LOC106314251, LOC106314257, LOC106314262, LOC106314276, LOC106314306, LOC106314325, LOC106314390, LOC106314420, LOC106314513, LOC106314531, LOC106314629, LOC106314651, LOC106314669,
LOC106314711, LOC106314729, LOC106314738, LOC106314787, LOC106314837, LOC106314847, LOC106314938, LOC106314968, LOC106315116, LOC106315189, LOC106315196, LOC106315287, LOC106315326, LOC106315361, LOC106315365, LOC106315407, LOC106315498, LOC106315507, LOC106315509, LOC106315529, LOC106315546, LOC106315548, LOC106315559, LOC106315607, LOC106315646,
LOC106315652, LOC106315653, LOC106315670, LOC106315747, LOC106315801, LOC106315811, LOC106315846, LOC106315864, LOC106315925, LOC106315941, LOC106315986, LOC106316002, LOC106316065, LOC106316076, LOC106316100, LOC106316120, LOC106316137, LOC106316164, LOC106316203, LOC106316237, LOC106316240, LOC106316298, LOC106316311, LOC106316355, LOC106316356,
LOC106316363, LOC106316366, LOC106316392, LOC106316417, LOC106316425, LOC106316455, LOC106316459, LOC106316474, LOC106316484, LOC106316495, LOC106316498, LOC106316506, LOC106316520, LOC106316634, LOC106316639, LOC106316707, LOC106316767, LOC106316791, LOC106316808, LOC106316818, LOC106316908, LOC106316932, LOC106316956, LOC106316976, LOC106317028,
LOC106317057, LOC106317108, LOC106317133, LOC106317179, LOC106317182, LOC106317216, LOC106317223, LOC106317224, LOC106317232, LOC106317256, LOC106317273, LOC106317291, LOC106317311, LOC106317417, LOC106317443, LOC106317510, LOC106317528, LOC106317547, LOC106317582, LOC106317609, LOC106317664, LOC106317673, LOC106317674, LOC106317695, LOC106317715,
LOC106317734, LOC106317758, LOC106317776, LOC106317845, LOC106317863, LOC106317875, LOC106317878, LOC106317879, LOC106317882, LOC106317942, LOC106317949, LOC106317964, LOC106317999, LOC106318024, LOC106318048, LOC106318049, LOC106318068, LOC106318085, LOC106318109, LOC106318145, LOC106318150, LOC106318184, LOC106318186, LOC106318191, LOC106318196,
LOC106318233, LOC106318239, LOC106318242, LOC106318257, LOC106318297, LOC106318300, LOC106318304, LOC106318305, LOC106318320, LOC106318355, LOC106318385, LOC106318496, LOC106318502, LOC106318513, LOC106318519, LOC106318534, LOC106318536, LOC106318543, LOC106318629, LOC106318636, LOC106318640, LOC106318656, LOC106318660, LOC106318723, LOC106318745,
LOC106318755, LOC106318780, LOC106318791, LOC106318804, LOC106318808, LOC106318826, LOC106318840, LOC106318882, LOC106318886, LOC106318890, LOC106318892, LOC106318941, LOC106318982, LOC106319051, LOC106319077, LOC106319106, LOC106319110, LOC106319122, LOC106319137, LOC106319138, LOC106319280, LOC106319362, LOC106319378, LOC106319392, LOC106319404,
LOC106319474, LOC106319483, LOC106319518, LOC106319650, LOC106319656, LOC106319732, LOC106319741, LOC106319752, LOC106319760, LOC106319762, LOC106319795, LOC106319878, LOC106319908, LOC106319956, LOC106320016, LOC106320049, LOC106320067, LOC106320114, LOC106320163, LOC106320185, LOC106320188, LOC106320201, LOC106320204, LOC106320241, LOC106320286,
LOC106320299, LOC106320311, LOC106320326, LOC106320382, LOC106320397, LOC106320416, LOC106320424, LOC106320439, LOC106320515, LOC106320583, LOC106320604, LOC106320622, LOC106320647, LOC106320652, LOC106320661, LOC106320836, LOC106320896, LOC106320911, LOC106320914, LOC106320922, LOC106320950, LOC106320995, LOC106320998, LOC106321000, LOC106321028,
LOC106321045, LOC106321081, LOC106321148, LOC106321171, LOC106321231, LOC106321320, LOC106321353, LOC106321410, LOC106321447, LOC106321456, LOC106321577, LOC106321872, LOC106322162, LOC106322249, LOC106322373, LOC106322432, LOC106322447, LOC106322490, LOC106322507, LOC106322533, LOC106322551, LOC106322601, LOC106322604, LOC106322615, LOC106322668,
LOC106322676, LOC106322701, LOC106322704, LOC106322769, LOC106322788, LOC106322811, LOC106322815, LOC106322855, LOC106322859, LOC106322874, LOC106322917, LOC106322928, LOC106322949, LOC106322991, LOC106323024, LOC106323075, LOC106323080, LOC106323089, LOC106323119, LOC106323183, LOC106323190, LOC106323332, LOC106323368, LOC106323369, LOC106323386,
LOC106323439, LOC106323484, LOC106323503, LOC106323558, LOC106323565, LOC106323575, LOC106323579, LOC106323593, LOC106323650, LOC106323690, LOC106323814, LOC106323823, LOC106323826, LOC106323895, LOC106323917, LOC106323925, LOC106323960, LOC106323969, LOC106323978, LOC106324010, LOC106324029, LOC106324162, LOC106324176, LOC106324225, LOC106324351,
LOC106324395, LOC106324397, LOC106324465, LOC106324540, LOC106324544, LOC106324571, LOC106324580, LOC106324623, LOC106324625, LOC106324649, LOC106324713, LOC106324752, LOC106324765, LOC106324767, LOC106324769, LOC106324789, LOC106324816, LOC106324860, LOC106324881, LOC106324895, LOC106324914, LOC106324965, LOC106324972, LOC106325032, LOC106325054,
LOC106325057, LOC106325075, LOC106325080, LOC106325110, LOC106325153, LOC106325158, LOC106325163, LOC106325183, LOC106325262, LOC106325293, LOC106325296, LOC106325322, LOC106325350, LOC106325419, LOC106325473, LOC106325491, LOC106325505, LOC106325519, LOC106325569, LOC106325585, LOC106325599, LOC106325617, LOC106325618, LOC106325619, LOC106325656,
LOC106325665, LOC106325694, LOC106325708, LOC106325731, LOC106325743, LOC106325754, LOC106325773, LOC106325776, LOC106325861, LOC106325889, LOC106325925, LOC106325928, LOC106325958, LOC106325978, LOC106326008, LOC106326014, LOC106326052, LOC106326090, LOC106326109, LOC106326123, LOC106326143, LOC106326201, LOC106326239, LOC106326261, LOC106326263,
LOC106326313, LOC106326341, LOC106326375, LOC106326546, LOC106326627, LOC106326665, LOC106326699, LOC106326746, LOC106326792, LOC106326807, LOC106326848, LOC106326864, LOC106326885, LOC106326904, LOC106326910, LOC106326940, LOC106326962, LOC106326995, LOC106327024, LOC106327051, LOC106327057, LOC106327060, LOC106327138, LOC106327143, LOC106327162,
LOC106327171, LOC106327200, LOC106327203, LOC106327252, LOC106327272, LOC106327279, LOC106327335, LOC106327346, LOC106327370, LOC106327374, LOC106327383, LOC106327474, LOC106327560, LOC106327565, LOC106327575, LOC106327601, LOC106327643, LOC106327661, LOC106327692, LOC106327697, LOC106327756, LOC106327762, LOC106327772, LOC106327786, LOC106327792,
LOC106327822, LOC106327839, LOC106327863, LOC106327874, LOC106327877, LOC106327881, LOC106327891, LOC106327904, LOC106327916, LOC106327975, LOC106327983, LOC106328021, LOC106328049, LOC106328058, LOC106328072, LOC106328107, LOC106328121, LOC106328150, LOC106328159, LOC106328171, LOC106328181, LOC106328186, LOC106328224, LOC106328240, LOC106328257,
LOC106328282, LOC106328289, LOC106328339, LOC106328384, LOC106328389, LOC106328416, LOC106328474, LOC106328479, LOC106328500, LOC106328501, LOC106328538, LOC106328567, LOC106328587, LOC106328602, LOC106328606, LOC106328619, LOC106328633, LOC106328668, LOC106328679, LOC106328722, LOC106328738, LOC106328758, LOC106328772, LOC106328800, LOC106328801,
LOC106328842, LOC106328857, LOC106328886, LOC106328912, LOC106328930, LOC106328939, LOC106328975, LOC106329020, LOC106329139, LOC106329168, LOC106329204, LOC106329207, LOC106329228, LOC106329263, LOC106329272, LOC106329293, LOC106329359, LOC106329368, LOC106329375, LOC106329384, LOC106329413, LOC106329468, LOC106329577, LOC106329585, LOC106329633,
LOC106329694, LOC106329810, LOC106329870, LOC106329949, LOC106330047, LOC106330122, LOC106330142, LOC106330207, LOC106330263, LOC106330310, LOC106330345, LOC106330366, LOC106330443, LOC106330532, LOC106330629, LOC106330646, LOC106330662, LOC106330675, LOC106330705, LOC106330708, LOC106330717, LOC106330721, LOC106330804, LOC106330805, LOC106330806,
LOC106330820, LOC106330823, LOC106330878, LOC106330894, LOC106330926, LOC106330990, LOC106331027, LOC106331086, LOC106331102, LOC106331156, LOC106331195, LOC106331226, LOC106331276, LOC106331299, LOC106331376, LOC106331385, LOC106331400, LOC106331419, LOC106331433, LOC106331463, LOC106331470, LOC106331475, LOC106331510, LOC106331538, LOC106331644,
LOC106331652, LOC106331669, LOC106331682, LOC106331720, LOC106331743, LOC106331744, LOC106331750, LOC106331764, LOC106331808, LOC106331821, LOC106331843, LOC106331851, LOC106331881, LOC106331883, LOC106331958, LOC106331967, LOC106331986, LOC106332020, LOC106332028, LOC106332042, LOC106332052, LOC106332075, LOC106332102, LOC106332118, LOC106332161,
LOC106332163, LOC106332191, LOC106332278, LOC106332320, LOC106332322, LOC106332329, LOC106332358, LOC106332361, LOC106332363, LOC106332374, LOC106332396, LOC106332452, LOC106332456, LOC106332458, LOC106332480, LOC106332483, LOC106332552, LOC106332636, LOC106332670, LOC106332698, LOC106332742, LOC106332746, LOC106332824, LOC106332877, LOC106332931,
LOC106332935, LOC106332949, LOC106333041, LOC106333048, LOC106333081, LOC106333109, LOC106333138, LOC106333140, LOC106333217, LOC106333236, LOC106333306, LOC106333357, LOC106333362, LOC106333376, LOC106333378, LOC106333427, LOC106333452, LOC106333467, LOC106333476, LOC106333479, LOC106333556, LOC106333570, LOC106333586, LOC106333613, LOC106333637,
LOC106333675, LOC106333714, LOC106333715, LOC106333785, LOC106333795, LOC106333863, LOC106333971, LOC106333995, LOC106333999, LOC106334046, LOC106334080, LOC106334138, LOC106334171, LOC106334187, LOC106334203, LOC106334249, LOC106334298, LOC106334305, LOC106334356, LOC106334360, LOC106334368, LOC106334388, LOC106334392, LOC106334439, LOC106334443,
LOC106334457, LOC106334462, LOC106334475, LOC106334483, LOC106334499, LOC106334522, LOC106334524, LOC106334545, LOC106334551, LOC106334562, LOC106334566, LOC106334588, LOC106334602, LOC106334609, LOC106334618, LOC106334636, LOC106334674, LOC106334729, LOC106334731, LOC106334736, LOC106334754, LOC106334759, LOC106334762, LOC106334780, LOC106334884,
LOC106334897, LOC106334937, LOC106334940, LOC106334951, LOC106334955, LOC106334957, LOC106334988, LOC106335003, LOC106335006, LOC106335013, LOC106335058, LOC106335059, LOC106335102, LOC106335133, LOC106335270, LOC106335301, LOC106335304, LOC106335424, LOC106335448, LOC106335510, LOC106335515, LOC106335517, LOC106335535, LOC106335575, LOC106335580,
LOC106335594, LOC106335596, LOC106335619, LOC106335631, LOC106335751, LOC106335773, LOC106335779, LOC106335785, LOC106335791, LOC106335796, LOC106335811, LOC106335834, LOC106335860, LOC106335868, LOC106335871, LOC106335889, LOC106335896, LOC106335903, LOC106335942, LOC106335976, LOC106335988, LOC106336008, LOC106336081, LOC106336083, LOC106336089,
LOC106336181, LOC106336196, LOC106336253, LOC106336272, LOC106336292, LOC106336304, LOC106336306, LOC106336340, LOC106336391, LOC106336411, LOC106336418, LOC106336425, LOC106336433, LOC106336458, LOC106336463, LOC106336472, LOC106336484, LOC106336506, LOC106336511, LOC106336528, LOC106336570, LOC106336590, LOC106336630, LOC106336643, LOC106336645,
LOC106336650, LOC106336682, LOC106336683, LOC106336691, LOC106336719, LOC106336768, LOC106336807, LOC106336810, LOC106336867, LOC106336877, LOC106336919, LOC106336965, LOC106336995, LOC106336997, LOC106337020, LOC106337041, LOC106337054, LOC106337098, LOC106337128, LOC106337149, LOC106337191, LOC106337203, LOC106337259, LOC106337263, LOC106337296,
LOC106337315, LOC106337316, LOC106337322, LOC106337337, LOC106337390, LOC106337407, LOC106337427, LOC106337444, LOC106337468, LOC106337498, LOC106337536, LOC106337539, LOC106337564, LOC106337579, LOC106337618, LOC106337625, LOC106337627, LOC106337651, LOC106337694, LOC106337706, LOC106337724, LOC106337727, LOC106337734, LOC106337795, LOC106337942,
LOC106337951, LOC106338057, LOC106338060, LOC106338086, LOC106338142, LOC106338158, LOC106338171, LOC106338192, LOC106338193, LOC106338196, LOC106338219, LOC106338234, LOC106338242, LOC106338277, LOC106338310, LOC106338335, LOC106338353, LOC106338418, LOC106338419, LOC106338478, LOC106338491, LOC106338527, LOC106338541, LOC106338642, LOC106338673,
LOC106338722, LOC106338737, LOC106338756, LOC106338758, LOC106338777, LOC106338843, LOC106338929, LOC106338945, LOC106338946, LOC106338958, LOC106338979, LOC106339114, LOC106339142, LOC106339174, LOC106339211, LOC106339296, LOC106339311, LOC106339361, LOC106339376, LOC106339411, LOC106339424, LOC106339496, LOC106339546, LOC106339673, LOC106339676,
LOC106339678, LOC106339683, LOC106339713, LOC106339717, LOC106339733, LOC106339749, LOC106339776, LOC106339801, LOC106339815, LOC106339840, LOC106339842, LOC106339844, LOC106339850, LOC106339868, LOC106339920, LOC106339930, LOC106340024, LOC106340029, LOC106340033, LOC106340056, LOC106340071, LOC106340098, LOC106340121, LOC106340158, LOC106340161,
LOC106340170, LOC106340180, LOC106340184, LOC106340250, LOC106340251, LOC106340254, LOC106340278, LOC106340287, LOC106340312, LOC106340369, LOC106340375, LOC106340423, LOC106340454, LOC106340474, LOC106340493, LOC106340575, LOC106340619, LOC106340651, LOC106340682, LOC106340703, LOC106340815, LOC106340839, LOC106340865, LOC106341008, LOC106341112,
LOC106341126, LOC106341201, LOC106341218, LOC106341236, LOC106341267, LOC106341274, LOC106341327, LOC106341335, LOC106341344, LOC106341388, LOC106341389, LOC106341451, LOC106341452, LOC106341462, LOC106341479, LOC106341514, LOC106341564, LOC106341667, LOC106341720, LOC106341723, LOC106341736, LOC106341737, LOC106341803, LOC106341805, LOC106341821,
LOC106341825, LOC106341828, LOC106341868, LOC106341924, LOC106341930, LOC106341969, LOC106342001, LOC106342012, LOC106342053, LOC106342068, LOC106342071, LOC106342103, LOC106342125, LOC106342173, LOC106342206, LOC106342219, LOC106342232, LOC106342236, LOC106342254, LOC106342282, LOC106342361, LOC106342376, LOC106342387, LOC106342394, LOC106342403,
LOC106342423, LOC106342456, LOC106342475, LOC106342488, LOC106342489, LOC106342490, LOC106342501, LOC106342507, LOC106342514, LOC106342646, LOC106342650, LOC106342655, LOC106342731, LOC106342787, LOC106342788, LOC106342821, LOC106342831, LOC106342863, LOC106342880, LOC106342881, LOC106342899, LOC106342929, LOC106342959, LOC106342967, LOC106342972,
LOC106342977, LOC106342978, LOC106342998, LOC106343082, LOC106343157, LOC106343158, LOC106343270, LOC106343311, LOC106343316, LOC106343319, LOC106343343, LOC106343398, LOC106343414, LOC106343438, LOC106343442, LOC106343497, LOC106343522, LOC106343553, LOC106343562, LOC106343564, LOC106343591, LOC106343643, LOC106343671, LOC106343691, LOC106343707,
LOC106343719, LOC106343723, LOC106343757, LOC106343774, LOC106343776, LOC106343794, LOC106343837, LOC106343841, LOC106343855, LOC106343867, LOC106343875, LOC106343928, LOC106343963, LOC106343965, LOC106344013, LOC106344014, LOC106344018, LOC106344058, LOC106344064, LOC106344126, LOC106344139, LOC106344163, LOC106344164, LOC106344207, LOC106344270,
LOC106344335, LOC106344339, LOC106344382, LOC106344383, LOC106344427, LOC106344442, LOC106344456, LOC106344473, LOC106344485, LOC106344542, LOC106344544, LOC106344570, LOC106344583, LOC106344584, LOC106344619, LOC106344646, LOC106344654, LOC106344675, LOC106344685, LOC106344814, LOC106344842, LOC106344884, LOC106344918, LOC106344937, LOC106344966,
LOC106344978, LOC106345016, LOC106345109, LOC106345142, nad1, nad4L, rrn5, TRNAA-UGC, TRNAD-GUC, TRNAF-GAA, TRNAG-CCC, TRNAG-GCC, TRNAG-UCC, TRNAI-UAU, TRNAK-UUU, TRNAM-CAU, TRNAP-AGG, TRNAQ-CUG, TRNAR-UCG, TRNAT-UGU
